Clusters of the STRING functional association network
Organism: Aeromonas hydrophila subsp. hydrophila ATCC 7966

Mixed, incl. Protein maturation, and Oxidoreductase activity, acting on hydrogen as donor: fdhA, AHA_RS12605, hyfA, hyfB, HycD, HycE, AHA_RS12640, AHA_RS12645, AHA_RS12650, hycI, hypF, hypC, hypD, hypE, hypA, hypB, hybE, hybD, hybC, hybB, hybA, hybO
Mixed, incl. Nickel cation binding, and ATPase complex: hypF, hypC, hypD, hypE, hypA, hypB, hybE, hybD, hybC, hybB, hybA, hybO
ATPase complex, and Nickel cation binding: hypF, hypC, hypD, hypE, hypA, hypB
Oxidoreductase activity, acting on hydrogen as donor, and Peptidase A31 family: hybE, hybD, hybC, hybB, hybA, hybO
Mixed, incl. NADH dehydrogenase (quinone) activity, and Peptidase A31 family: fdhA, AHA_RS12605, hyfA, hyfB, HycD, HycE, AHA_RS12640, AHA_RS12645, AHA_RS12650, hycI
NADH dehydrogenase (quinone) activity: hyfB, HycD, HycE, AHA_RS12640, AHA_RS12645
Mixed, incl. C4-dicarboxylate transport, and Amino acid permease: AHA_0359, AHA_RS04315, cadB, AHA_RS06015, yjeH, AHA_RS07455, dcuB, dcuC, AHA_RS11875, nhaB, kefA, AHA_RS15460, yqfB, AHA_RS17090, AHA_RS17095, AHA_RS17650, AHA_RS20495
Mixed, incl. Amino acid permease, and Tryptophan/tyrosine transporter: AHA_0359, cadB, AHA_RS06015, yjeH, dcuC, AHA_RS11875, nhaB, kefA, AHA_RS15460, yqfB, AHA_RS20495
Mixed, incl. Tryptophan/tyrosine transporter, and C4-dicarboxylate anaerobic carrier: AHA_0359, dcuC, AHA_RS11875, yqfB, AHA_RS20495
C4-dicarboxylate transport, and Diphthamide synthase: AHA_RS04315, AHA_RS07455, dcuB, AHA_RS17090, AHA_RS17095, AHA_RS17650
Mixed, incl. Prosthetic group metabolic process, and Molybdenum: thiC, thiE, thiF, thiS, thiG, thiH, fdhD-1, AHA_RS06755, moaA, moaB, moaC, moaD, moaE, modA, modB, modC, moeB, moeA, AHA_RS15495, fdh3B, AHA_RS15505, AHA_RS15510, AHA_RS15515, AHA_RS15520, AHA_RS15525, AHA_RS15530, AHA_RS15535, fdhD, AHA_RS15545, atoS, AHA_RS15555, AHA_RS15560, AHA_RS15565, AHA_RS15570, mobA, AHA_RS15580, mog, msrQ, msrP, AHA_4057, tcdA
Prosthetic group metabolic process, and Thiamine biosynthetic process: thiC, thiE, thiF, thiS, thiG, thiH, fdhD-1, AHA_RS06755, moaA, moaB, moaC, moaD, moaE, modA, modB, modC, moeB, moeA, mobA, AHA_RS15580, mog, tcdA
Prosthetic group metabolic process, and Molybdate ion transport: moaA, moaB, moaC, moaD, moaE, modA, modB, modC, moeA, mobA, AHA_RS15580, mog
Prosthetic group metabolic process: moaA, moaB, moaC, moaD, moaE
Thiamine biosynthetic process: thiC, thiE, thiF, thiS, thiG, thiH
Mixed, incl. PBP domain, and Formate dehydrogenase (NAD+) activity: AHA_RS15495, fdh3B, AHA_RS15505, AHA_RS15510, AHA_RS15515, AHA_RS15520, AHA_RS15525, AHA_RS15530, AHA_RS15535, fdhD, AHA_RS15545, atoS, AHA_RS15555, AHA_RS15560, AHA_RS15565, AHA_RS15570
Mixed, incl. PBP domain, and Formate dehydrogenase (NAD+) activity: AHA_RS15495, fdh3B, AHA_RS15505, AHA_RS15515, AHA_RS15520, AHA_RS15530, fdhD, AHA_RS15545, AHA_RS15560, AHA_RS15565, AHA_RS15570
Formate dehydrogenase (NAD+) activity, and TorD-like superfamily: AHA_RS15495, fdh3B, AHA_RS15505, AHA_RS15515, AHA_RS15520
Oxidative phosphorylation, and RNA recognition motif domain: AHA_RS00370, AHA_RS03610, AHA_RS03615, AHA_RS03620, AHA_RS03625, AHA_RS03635, AHA_RS05000, AHA_RS05095, AHA_RS08180, AHA_RS08245, AHA_RS08250, cydB-1, cydX, nuoN, nuoM, nuoL, nuoK, nuoJ, nuoI, nuoH, nuoG, nuoF, nuoE, nuoC, nuoB, nuoA, AHA_RS09020, AHA_RS09825, acpP, AHA_RS11595, ccoN, ccoO, ccoQ, ccoP, yfaE, AHA_RS11810, dauA, cyoE, AHA_RS14885, cyoC, cyoB, cyoA, AHA_RS14910, cydD, cydC, cydB-2, cydA, AHA_RS18455, AHA_RS19715, petB, petA, AHA_RS21190
Oxidative phosphorylation, and RNA recognition motif domain: AHA_RS00370, AHA_RS03610, AHA_RS03615, AHA_RS03620, AHA_RS03625, AHA_RS03635, AHA_RS05000, AHA_RS05095, AHA_RS08180, nuoN, nuoM, nuoL, nuoK, nuoJ, nuoI, nuoH, nuoG, nuoF, nuoE, nuoC, nuoB, nuoA, AHA_RS09020, AHA_RS09825, acpP, AHA_RS11595, ccoN, ccoO, ccoQ, ccoP, yfaE, AHA_RS11810, dauA, cyoE, AHA_RS14885, cyoC, cyoB, cyoA, AHA_RS14910, AHA_RS18455, AHA_RS19715, petB, petA, AHA_RS21190
Mixed, incl. Oxidoreduction-driven active transmembrane transporter activity, and Cytochrome c-like domain superfamily: AHA_RS00370, AHA_RS05095, AHA_RS08180, nuoN, nuoM, nuoL, nuoK, nuoJ, nuoI, nuoH, nuoG, nuoF, nuoE, nuoC, nuoB, nuoA, AHA_RS09020, AHA_RS09825, acpP, AHA_RS11595, ccoN, ccoO, ccoQ, ccoP, dauA, cyoE, AHA_RS14885, cyoC, cyoB, cyoA, AHA_RS14910, AHA_RS18455, AHA_RS19715, petB, petA, AHA_RS21190
Mixed, incl. Quinone, and RNA recognition motif domain: AHA_RS00370, AHA_RS05095, AHA_RS08180, nuoN, nuoM, nuoL, nuoK, nuoJ, nuoI, nuoH, nuoG, nuoF, nuoE, nuoC, nuoB, nuoA, AHA_RS09020, AHA_RS09825, acpP, dauA, AHA_RS19715, petB, petA, AHA_RS21190
Quinone, and Ubiquinol-cytochrome-c reductase activity: AHA_RS05095, nuoN, nuoM, nuoL, nuoK, nuoJ, nuoI, nuoH, nuoG, nuoF, nuoE, nuoC, nuoB, nuoA, AHA_RS09825, AHA_RS19715, petB, petA, AHA_RS21190
Quinone, and Proton-conducting membrane transporter: nuoN, nuoM, nuoL, nuoK, nuoJ, nuoH, nuoG, nuoF, nuoE, nuoC, nuoB, nuoA
Quinone: nuoN, nuoM, nuoH, nuoC, nuoA
Mixed, incl. Ubiquinol-cytochrome-c reductase activity, and NmrA-like family: AHA_RS05095, AHA_RS09825, AHA_RS19715, petB, petA, AHA_RS21190
ATP synthesis: atpC, atpD, atpG, atpA, atpH, atpF, atpE, atpB
Oxidoreductase activity, acting on a heme group of donors, and Cytochrome c-like domain: ccoN, ccoO, ccoQ, ccoP, cyoE, AHA_RS14885, cyoC, cyoB, cyoA, AHA_RS14910, AHA_RS18455
Cytochrome bo3 ubiquinol oxidase activity: cyoE, AHA_RS14885, cyoC, cyoB, cyoA
Mixed, incl. Lipid phosphatase activity, and Peptidase M16, C-terminal: AHA_RS03610, AHA_RS03615, AHA_RS03620, AHA_RS03625, AHA_RS03635
Aerobic electron transport chain, and Tripeptide transport: AHA_RS08250, cydB-1, cydD, cydC, cydB-2, cydA
Mixed, incl. Cytochrome c-like domain, and Response to UV: AHA_RS01330, AHA_RS06215, AHA_RS06770, AHA_RS07540, hutW, AHA_RS11620, AHA_RS11625, ccoS, AHA_RS11635, fnr, uspE, AHA_RS17220, AHA_RS18215, AHA_RS18685, AHA_RS19975, ccoG, AHA_RS21390
Mostly uncharacterized, incl. Response to UV, and Crp-type HTH domain: AHA_RS07540, hutW, AHA_RS11620, AHA_RS11625, ccoS, AHA_RS11635, fnr, uspE, AHA_RS17220, AHA_RS19975, ccoG
Mixed, incl. Response to UV, and Crp-type HTH domain: AHA_RS11620, AHA_RS11625, ccoS, AHA_RS11635, fnr, uspE
Mixed, incl. Coproporphyrinogen dehydrogenase activity, and 4Fe-4S binding domain: AHA_RS07540, hutW, AHA_RS17220, AHA_RS19975, ccoG
Mixed, incl. Cytochrome c4-like, and Cytochrome C oxidase, cbb3-type, subunit III: AHA_RS01330, AHA_RS06215, AHA_RS18215, AHA_RS18685, AHA_RS21390
Mixed, incl. Peptidase U32, and Histidine kinase: yegQ, AHA_RS05220, AHA_RS05225, AHA_RS05230, AHA_RS05235, AHA_RS07955, narL, narQ, AHA_RS08770, ubiU, ubiT, AHA_RS13665, AHA_RS19935
Peptidase U32, and SCP2 sterol-binding domain: yegQ, AHA_RS08770, ubiU, ubiT, AHA_RS19935
Carbohydrate import across plasma membrane, and LacI-type HTH domain: AHA_RS00570, AHA_RS00860, AHA_RS00865, CmtB, AHA_RS00875, ebgR, AHA_RS01435, ptsI-1, AHA_RS04060, nagA-1, agaF, agaE, agaW, agaV, AHA_RS04090, kbaZ, AHA_RS07135, AHA_RS07140, AHA_RS07150, AHA_RS07205, AHA_RS11815, AHA_RS11820, AHA_RS11825, AHA_RS11830, AHA_RS11835, AHA_RS11840, malI-2, AHA_RS11850, fruA, pfkB, fruB, fruR, AHA_RS15055, ptsH, ptsI-2, npr, rapZ, ptsN, yfiA-2
Phosphotransferase system (PTS), and LacI-type HTH domain: AHA_RS00570, AHA_RS00860, AHA_RS00865, CmtB, AHA_RS00875, ebgR, AHA_RS01435, ptsI-1, AHA_RS07135, AHA_RS07140, AHA_RS07150, AHA_RS07205, malI-2, fruA, pfkB, fruB, fruR, AHA_RS15055, ptsH, ptsI-2, npr, rapZ, ptsN, yfiA-2
